One subsystem of EMBL GEMs Sinomonas atrocyanea KCTC 3377, a genome-scale metabolic model of Sinomonas atrocyanea KCTC 3377: 7 reactions and 5 genes.
The model file names no subsystems; reactions are grouped by the subsystem or pathway that their identifiers have in BiGG, VMH, KEGG or MetaCyc, so a group may be only a fragment of its pathway.

- N2-Acetyl-L-ornithine + H2O → Acetate + L Ornithine in the cytosol. Acetylornithine deacetylase (EC 3.5.1.14, 3.5.1.16), encoded by WP_066497718.1.
- N2-Acetyl-L-ornithine + L-Glutamate ⇌ N-Acetyl-L-glutamate + L Ornithine in the cytosol. Ornithine transacetylase (EC 2.3.1.35), no gene assigned.
- Reduced glutathione + H2O ⇌ Cys-Gly + L-Glutamate in the extracellular space. Gamma glutamyltransferase (EC 3.4.19, 3.4.19.13), encoded by WP_066497354.1.
- H2O + 4-Imidazolone-5-propanoate → N-Formimidoyl-L-glutamate in the cytosol. Imidazolonepropionase (EC 3.5.2, 3.5.2.7), encoded by WP_066497113.1.
- L-Cysteine + H2O → H+ + Hydrogen sulfide + Ammonium + Pyruvate in the cytosol. Tryptophanase  L cysteine (EC 4.4.1.1, 4.4.1.28, 4.4.1.8), encoded by WP_066495463.1.
- Reduced thioredoxin + L Methionine S oxide → H2O + L-Methionine + Oxidized thioredoxin in the cytosol. L methionine S oxide reductase  trdrd (EC 1.8.4.13, 1.8.4.14), encoded by WP_066498225.1.
- Hydrogen peroxide + L-Methionine → H2O + L Methionine S oxide in the cytosol. L methionine S oxide reductase  H2O2, encoded by WP_066498225.1.

Subsystem: Amino acids and related molecules